One subsystem of EMBL GEMs Pedosphaera parvula Ellin514, a genome-scale metabolic model of Pedosphaera parvula Ellin514: 3 reactions and 2 genes.
The model file names no subsystems; reactions are grouped by the subsystem or pathway that their identifiers have in BiGG, VMH, KEGG or MetaCyc, so a group may be only a fragment of its pathway.

reaction | equation | compartment | EC | gene rule | PMID
4 carboxy 2 hydroxymuconate 6 semialdehyde dehydrogenase | H2O + NAD+ + 2-Hydroxy-5-carboxymethylmuconate-Semialdehyde → 2 H+ + NADH + 5-Carboxymethyl-2-hydroxymuconate | cytosol | 1.2.1.60 | - | -
2-hydroxyhepta-2,4-diene-1,7-dioate isomerase | 2-Hydroxyhepta-2-4-dienedioate ⇌ 2-Oxohept-3-ene-1,7-dioate | cytosol | - | WP_007417246.1 | -
2-oxo-hept-3-ene-1,7-dioate hydratase | H2O + 2-Oxohept-3-ene-1,7-dioate → 2,4-Dihydroxyhept-2-enedioate | cytosol | 4.2.1.- | WP_007417293.1 | -

Subsystem: Tyrosine metabolism